A KEGG organism pathway
Organism: Pseudomonas viciae (Prokaryotes > Bacteria > other Gammaproteobacteria > Pseudomonas)
The steps and any description are KEGG's general ones. This genome's genes are matched to them by orthology.

## Genes
  EPZ47_16295: amino acid adenylation domain-containing protein [K16126; EC 6.2.1.70]
  EPZ47_09715: amino acid racemase [K01779; EC 5.1.1.13]

Name of this pathway: Nonribosomal peptide structures - Pseudomonas viciae
KEGG pathway pvk01054
Class: Metabolism > Metabolism of terpenoids and polyketides
